L-methionine biosynthesis via de novo pathway in Mycolicibacterium chubuense

Class: Amino-acid biosynthesis. Proteins placed by automatic annotation (unreviewed entries).

Sub-pathway: L-homocysteine from O-succinyl-L-homoserine
Step 1 of 1. Genes: metZ (MCHUDSM44219_02934, A0A0J6WCF1)
  O-succinyl-L-homoserine + hydrogen sulfide = L-homocysteine + succinate [RHEA:27826]

Sub-pathway: L-homoserine from L-aspartate
Step 1 of 3: aspartate kinase (EC 2.7.2.4). Genes: ask (MCHUDSM44219_05181, A0A0J6VPY7)
  L-aspartate + ATP = 4-phospho-L-aspartate + ADP [RHEA:23776]
Step 2 of 3: aspartate-semialdehyde dehydrogenase (EC 1.2.1.11). Genes: asd (MCHUDSM44219_05180, A0A0J6YFE4)
  L-aspartate 4-semialdehyde + phosphate + NADP(+) = 4-phospho-L-aspartate + NADPH + H(+) [RHEA:24284]
Step 3 of 3: homoserine dehydrogenase (EC 1.1.1.3). Genes: hom (MCHUDSM44219_02295, A0A0J6WC60)
  L-homoserine + NAD(+) = L-aspartate 4-semialdehyde + NADH + H(+) [RHEA:15757]
  L-homoserine + NADP(+) = L-aspartate 4-semialdehyde + NADPH + H(+) [RHEA:15761]

Sub-pathway: L-methionine from L-homocysteine (MetH route)
Step 1 of 1: methionine synthase (EC 2.1.1.13). Genes: metH (MCHUDSM44219_01621, A0A0J6ZCD5)
  (6S)-5-methyl-5,6,7,8-tetrahydrofolate + L-homocysteine = (6S)-5,6,7,8-tetrahydrofolate + L-methionine [RHEA:11172]

Sub-pathway: O-acetyl-L-homoserine from L-homoserine
Step 1 of 1: homoserine O-acetyltransferase (EC 2.3.1.31). Genes: metX (MCHUDSM44219_03413, A0A0J6W5V4)
  L-homoserine + acetyl-CoA = O-acetyl-L-homoserine + CoA [RHEA:13701]
